EMBL GEMs Rubellimicrobium thermophilum DSM 16684: Folate Metabolism
Organism: Rubellimicrobium thermophilum DSM 16684
10 reactions and 9 genes.
The model file names no subsystems; reactions are grouped by the subsystem or pathway that their identifiers have in BiGG, VMH, KEGG or MetaCyc, so a group may be only a fragment of its pathway.

reaction | equation | compartment | EC | gene rule | PMID
AKP1: Alkaline phosphatase  Dihydroneopterin | 2-Amino-4-hydroxy-6-(erythro-1,2,3-trihydroxypropyl)dihydropteridine triphosphate + 3 H2O => Dihydroneopterin + 2 H+ + 3 Phosphate | cytosol | 3.1.3.1 | WP_021097810.1 | -
FTHFLi: Formate-tetrahydrofolate ligase | ATP + Formate + 5,6,7,8-Tetrahydrofolate => 10-Formyltetrahydrofolate + ADP + Phosphate | cytosol | 6.3.4.3 | WP_021097657.1 | -
MTHFC: Methenyltetrahydrofolate cyclohydrolase | H2O + 5,10-Methenyltetrahydrofolate <=> 10-Formyltetrahydrofolate + H+ | cytosol | 3.5.4.9 | WP_021097657.1 or WP_040645436.1 | -
GCALDD: Glycolaldehyde dehydrogenase | Glycolaldehyde + H2O + NAD+ => Glycolate + 2 H+ + NADH | cytosol | 1.2.1.21 | WP_021098724.1 | -
MTHFD: Methylenetetrahydrofolate dehydrogenase (NADP) | 5,10-Methylenetetrahydrofolate + NADP+ <=> 5,10-Methenyltetrahydrofolate + NADPH | cytosol | 1.5.1.5 | WP_040645436.1 | -
THFAT: Tetrahydrofolate aminomethyltransferase | H2O + 5,10-Methenyltetrahydrofolate => 5-Formyltetrahydrofolate + H+ | cytosol | 2.1.2.10 | WP_021098960.1 | -
FOMETRi: Aminomethyltransferase | 5-Formyltetrahydrofolate + H+ => H2O + 5,10-Methenyltetrahydrofolate | cytosol | 2.1.2.10 | WP_021098968.1 or WP_040645374.1 | -
FTHFCL: 5 formethyltetrahydrofolate cyclo ligase | 5-Formyltetrahydrofolate + ATP => ADP + 5,10-Methenyltetrahydrofolate + Phosphate | cytosol | 6.3.3.2 | WP_021096212.1 | -
MTHFR2: 5,10-methylenetetrahydrofolate reductase (NADH) | 2 H+ + 5,10-Methylenetetrahydrofolate + NADH => 5-Methyltetrahydrofolate + NAD+ | cytosol | 1.5.1.20 | WP_021098663.1 | -
MTHFR2_1: 5,10-methylenetetrahydrofolate reductase (NADH) | H+ + 5,10-Methylenetetrahydrofolate + NADH => 5-Methyltetrahydrofolate + NAD+ | cytosol | 1.5.1.20 | WP_021098663.1 | -